Solute transport > channels > CorA family
Solanum lycopersicum, MapMan bin assignment (PLAZA 5.0)

Identifier: 24.3.3
Parent bin: Solute transport > channels
Child terms with annotated genes: Solute transport > channels > CorA family > metal cation transporter (MRS/MGT) (7); Solute transport > channels > CorA family > metal cation transporter (CorA) (6)

Solute transport > channels > CorA family > metal cation transporter (MRS/MGT) (7):
LOC101245882, LOC101247864, LOC101257182, LOC101259511, LOC101261964, LOC101267022, LOC101267965

Solute transport > channels > CorA family > metal cation transporter (CorA) (6):
- LOC101246165 (uncharacterized LOC101246165)
- LOC101252438 (uncharacterized LOC101252438)
- Solyc00g500373.1
- Solyc02g021480.4
- Solyc02g021490.1
- Solyc10g047820.1
